Pathway: G protein mediated signaling pathway
Species: Heterocephalus glaber
Database: Rat Genome Database Pathway Ontology annotations
Description: G-proteins act as signal transducers between activated receptors or other incoming signals and downstream effectors. They comprise the heterotrimeric G proteins downstream of G protein-coupled receptors (GPCRs) and the Ras superfamily of small, monomeric G proteins. They function as molecular switches, alternating between the GDP-inactive and GTP-active bound state.
Identifier: PW:0000125
Parent terms: is a signaling pathway
Child terms with annotated genes: Ras superfamily mediated signaling pathway (77); heterotrimeric G protein mediated signaling pathway (75)
Evidence codes: ISO sequence orthology

Genes annotated directly (8):
- Grk2 (G protein-coupled receptor kinase 2): ISO PMID:29081032
- Ltb4r (leukotriene B4 receptor): ISO PMID:16043658
- Gnao1 (G protein subunit alpha o1): ISO PMID:18162464
- Chga (chromogranin A): ISO PMID:11257446
- Grk3 (G protein-coupled receptor kinase 3): ISO PMID:29081032
- Adora1 (adenosine A1 receptor): ISO PMID:19574994
- F2r (coagulation factor II thrombin receptor): ISO PMID:15145074
- Plcd1 (phospholipase C delta 1): ISO PMID:8663582

Further genes annotated to more specific terms (150):
Actr2, Actr3, Adcy1, Adcy2, Adcy3, Adcy4, Adcy5, Adcy6, Adcy7, Adcy8, Adcy9, Adra1a, Adra1b, Adra1d, Adrb1, Adrb2, Adrb3, Ager, Agtr1, Agtr2, Ap2a1, Ap2m1, Arf1, Arfgap1, Arfip2,
Arl6, Arpc1a, Arpc1b, Arpc2, Arpc3, Arpc5, Asap1, Avpr1a, Avpr1b, Avpr2, Baiap2, Bdkrb1, Bdkrb2, Casr, Cbl, Cd4, Cdc42, Cfl1, Chrm1, Chrm2, Chrm3, Chrm4, Chrm5, Clta, Cltb,
Copa, Crhr1, Crhr2, Crk, Cyfip1, Cyth2, Dennd1c, Dennd4a, Dennd4b, Dennd4c, Dlc1, Drd1, Drd2, Drd3, Drd4, Drd5, Ednra, Erbb2, Flna, Gbf1, Gcgr, Gdi2, Gga3, Ghsr, Git1,
Gna11, Gna13, Gna14, Gna15, Gnai1, Gnai2, Gnai3, Gnal, Gnaq, Gnb1, Gng3, Gosr2, Gper1, Hcrtr1, Hcrtr2, Hmga2, Iqgap1, Jun, Kdelr1, Lhcgr, Limk1, LOC101716905, Lpar1, Lpar3, Map2k4,
Mapk8, Mc1r, Mc2r, Mc3r, Mc4r, Oxtr, Pak1, Pip5k1a, Plcb1, Plcb2, Plcb3, Plcb4, Pld2, Plekhg4, Ppp5c, Prex1, Pth1r, Ptk2b, Rab10, Rab11a, Rab13, Rab14, Rab2a, Rab3ip, Rab4a,
Rab5a, Rab8a, Rab8b, Rac1, Rapgef1, Rgs12, Rgs2, Rgs4, Rgs5, Rgs7, Rgs7bp, Rgs9, Rheb, Rhoa, Rhoq, S1pr1, Snx13, Sorbs1, Sos1, Ssh1, Tbc1d1, Tbc1d4, Tiam1, Tp73, Uso1
